Amino acid metabolism > biosynthesis > serine family > non-photorespiratory serine > phosphoserine aminotransferase
Selaginella moellendorffii, MapMan bin assignment (PLAZA 5.0)

Identifier: 4.1.4.1.2
Parent bin: Amino acid metabolism > biosynthesis > serine family > non-photorespiratory serine

Genes assigned to this bin (1):
- SMO259G0019
